# VEGF signaling pathway - Chelonoidis abingdonii (Abingdon island giant tortoise)
KEGG pathway cabi04370
Organism: Chelonoidis abingdonii (Abingdon island giant tortoise) (Eukaryotes > Animals > Reptiles > Testudines)
Genes are placed on KEGG's reference pathway by orthology. The organism may not use every step.
Class: Environmental Information Processing > Signal transduction

[Interactions and regulation (reference wiring, genes placed by orthology)]
* VEGFA/VEGFB activates KDR.
* KDR activates SH2D2A, PLCG1/PLCG2/116815149 [PLCG1], SHC2, PTK2, PXN, CDC42, PIK3CB group (PIK3CB, PIK3CD, PIK3CA, PIK3R2, PIK3R3, PIK3R1) and SRC.
* PLCG1/PLCG2/116815149 [PLCG1] activates PPP3CA group (PPP3CA, PPP3CB, PPP3CC, PPP3R1), PLA2G4A group (PLA2G4A, PLA2G4F, 116821992 [PLA2G4], 116832157 [PLA2G4], 116832805 [PLA2G4], 116832809 [PLA2G4], 116832821 [PLA2G4], 116832823 [PLA2G4], 116832824 [PLA2G4], 116832825 [PLA2G4], 116832826 [PLA2G4]) and NOS3 via Calcium cation.
* PLCG1/PLCG2/116815149 [PLCG1] activates PRKCA/PRKCB/116832380 [PRKCG] via Diacylglycerol.
* PLCG1/PLCG2/116815149 [PLCG1] binds SH2D2A.
* PRKCA/PRKCB/116832380 [PRKCG] activates RAF1.
* PRKCA/PRKCB/116832380 [PRKCG] activates SPHK1/SPHK2 by phosphorylation.
* SPHK1/SPHK2 acts indirectly on HRAS group (HRAS, KRAS, NRAS, 116840087 [KRAS]).
* HRAS group activates RAF1.
* RAF1 activates MAP2K1/MAP2K2 by phosphorylation.
* MAP2K1/MAP2K2 activates MAPK1 by phosphorylation.
* MAPK1 activates PLA2G4A group.
* PPP3CA group activates NFATC2 by dephosphorylation.
* NFATC2 induces expression of PTGS2.
* SRC activates PIK3CB group.
* PIK3CB group activates RAC1/RAC2/RAC3 and AKT1/AKT2/AKT3 via Phosphatidylinositol-3,4,5-trisphosphate.
* AKT1/AKT2/AKT3 activates NOS3 by phosphorylation.
* AKT1/AKT2/AKT3 inhibits CASP9 and BAD by phosphorylation.
* CDC42 activates MAPK12 group (MAPK12, MAPK11, MAPK14, MAPK13).
* MAPK12 group activates MAPKAPK2/MAPKAPK3 by phosphorylation.
* MAPKAPK2/MAPKAPK3 activates HSPB1 by phosphorylation.

[Genes]
* PIK3CB (116819437): phosphatidylinositol 4,5-bisphosphate 3-kinase catalytic subunit beta isoform [K00922; EC 2.7.1.153]
* PIK3CD (116821938): phosphatidylinositol 4,5-bisphosphate 3-kinase catalytic subunit delta isoform isoform X1 [K00922; EC 2.7.1.153]
* PIK3CA (116826683): phosphatidylinositol 4,5-bisphosphate 3-kinase catalytic subunit alpha isoform [K00922; EC 2.7.1.153]
* 116815149: 1-phosphatidylinositol 4,5-bisphosphate phosphodiesterase gamma-1-like [K01116; EC 3.1.4.11]
* PLCG1 (116817342): 1-phosphatidylinositol 4,5-bisphosphate phosphodiesterase gamma-1 isoform X1 [K01116; EC 3.1.4.11]
* BAD (116838846): bcl2-associated agonist of cell death [K02158]
* PIK3R2 (116826231): phosphatidylinositol 3-kinase regulatory subunit beta [K02649]
* PIK3R3 (116839230): phosphatidylinositol 3-kinase regulatory subunit gamma isoform X1 [K02649]
* PIK3R1 (116839322): phosphatidylinositol 3-kinase regulatory subunit alpha isoform X1 [K02649]
* PRKCA (116822411): protein kinase C alpha type isoform X1 [K02677; EC 2.7.11.13]
* HRAS (116820748): GTPase HRas [K02833]
* PPP3CA (116815032): serine/threonine-protein phosphatase 2B catalytic subunit alpha isoform isoform X1 [K04348; EC 3.1.3.16]
* PPP3CB (116818071): serine/threonine-protein phosphatase 2B catalytic subunit beta isoform isoform X1 [K04348; EC 3.1.3.16]
* PPP3CC (116836897): serine/threonine-protein phosphatase 2B catalytic subunit gamma isoform isoform X1 [K04348; EC 3.1.3.16]
* RAF1 (116820235): RAF proto-oncogene serine/threonine-protein kinase isoform X1 [K04366; EC 2.7.11.1]
* MAP2K1 (116816669): dual specificity mitogen-activated protein kinase kinase 1 isoform X1 [K04368; EC 2.7.12.2]
* MAP2K2 (116819019): dual specificity mitogen-activated protein kinase kinase 2 [K04369; EC 2.7.12.2]
* MAPK1 (116822806): mitogen-activated protein kinase 1 [K04371; EC 2.7.11.24]
* RAC1 (116837603): ras-related C3 botulinum toxin substrate 1 [K04392]
* CDC42 (116817598): cell division control protein 42 homolog isoform X1 [K04393]
* CASP9 (116824353): caspase-9 isoform X1 [K04399; EC 3.4.22.62]
* MAPK12 (116818466): mitogen-activated protein kinase 12 isoform X1 [K04441; EC 2.7.11.24]
* MAPK11 (116818471): mitogen-activated protein kinase 11 isoform X1 [K04441; EC 2.7.11.24]
* MAPK14 (116839140): mitogen-activated protein kinase 14 [K04441; EC 2.7.11.24]
* MAPK13 (116839153): mitogen-activated protein kinase 13 [K04441; EC 2.7.11.24]
* MAPKAPK2 (116832084): LOW QUALITY PROTEIN: MAP kinase-activated protein kinase 2 [K04443; EC 2.7.11.1]
* MAPKAPK3 (116839713): MAP kinase-activated protein kinase 3 [K04444; EC 2.7.11.1]
* HSPB1 (116823472): heat shock protein beta-1 [K04455]
* AKT1 (116818117): RAC-alpha serine/threonine-protein kinase [K04456; EC 2.7.11.1]
* AKT2 (116833862): RAC-beta serine/threonine-protein kinase isoform X1 [K04456; EC 2.7.11.1]
* AKT3 (116837011): RAC-gamma serine/threonine-protein kinase isoform X1 [K04456; EC 2.7.11.1]
* SPHK1 (116832231): sphingosine kinase 1 [K04718; EC 2.7.1.91]
* SPHK2 (116832362): sphingosine kinase 2 [K04718; EC 2.7.1.91]
* KDR (116826031): vascular endothelial growth factor receptor 2 isoform X1 [K05098; EC 2.7.10.1]
* VEGFA (116819067): vascular endothelial growth factor A isoform X1 [K05448]
* VEGFB (116838811): vascular endothelial growth factor B [K05448]
* SRC (116817358): proto-oncogene tyrosine-protein kinase Src isoform X1 [K05704; EC 2.7.10.2]
* PTK2 (116838184): focal adhesion kinase 1 isoform X1 [K05725; EC 2.7.10.2]
* PXN (116829057): paxillin isoform X1 [K05760]
* PLCG2 (116816699): 1-phosphatidylinositol 4,5-bisphosphate phosphodiesterase gamma-2 [K05859; EC 3.1.4.11]
* PPP3R1 (116840138): calcineurin subunit B type 1 [K06268]
* KRAS (116830341): GTPase KRas isoform X1 [K07827]
* 116840087: GTPase HRas-like isoform X1 [K07827]
* NRAS (116816930): GTPase NRas [K07828]
* RAC2 (116824114): ras-related C3 botulinum toxin substrate 2 [K07860]
* RAC3 (116815824): ras-related C3 botulinum toxin substrate 3 isoform X1 [K07861]
* SH2D2A (116831801): SH2 domain-containing protein 2A [K08273]
* PTGS2 (116826611): prostaglandin G/H synthase 2 [K11987; EC 1.14.99.1]
* NOS3 (116834210): nitric oxide synthase 3 [K13242; EC 1.14.13.39]
* 116821992: LOW QUALITY PROTEIN: cytosolic phospholipase A2 gamma-like [K16342; EC 3.1.1.4]
* PLA2G4A (116826610): cytosolic phospholipase A2 [K16342; EC 3.1.1.4]
* 116832157: cytosolic phospholipase A2 gamma-like [K16342; EC 3.1.1.4]
* PLA2G4F (116832803): cytosolic phospholipase A2 zeta [K16342; EC 3.1.1.4]
* 116832805: cytosolic phospholipase A2 epsilon-like isoform X1 [K16342; EC 3.1.1.4]
* 116832809: LOW QUALITY PROTEIN: cytosolic phospholipase A2 beta-like [K16342; EC 3.1.1.4]
* 116832821: LOW QUALITY PROTEIN: cytosolic phospholipase A2 zeta-like [K16342; EC 3.1.1.4]
* 116832823: cytosolic phospholipase A2 epsilon-like [K16342; EC 3.1.1.4]
* 116832824: cytosolic phospholipase A2 epsilon-like [K16342; EC 3.1.1.4]
* 116832825: LOW QUALITY PROTEIN: cytosolic phospholipase A2 epsilon-like [K16342; EC 3.1.1.4]
* 116832826: cytosolic phospholipase A2 epsilon-like [K16342; EC 3.1.1.4]
* NFATC2 (116838655): nuclear factor of activated T-cells, cytoplasmic 2 isoform X1 [K17332]
* SHC2 (116814882): SHC-transforming protein 2 [K17447]
* PRKCB (116818245): protein kinase C beta type isoform X1 [K19662; EC 2.7.11.13]
* 116832380: LOW QUALITY PROTEIN: protein kinase C gamma type-like [K19663; EC 2.7.11.13]
